A KEGG organism pathway
Organism: Nocardioides dongxiaopingii (Prokaryotes > Bacteria > Actinomycetota > Nocardioides)
Derived from the reference map by orthology, which does not show that the pathway is active here.

Reaction sequence 1:
1) L-Glutamyl-tRNA(Glu) => (S)-4-Amino-5-oxopentanoate. L-Glutamyl-tRNA(Glu) + NADPH + H+ <=> (S)-4-Amino-5-oxopentanoate + tRNA(Glu) + NADP+ (R04109, EC 1.2.1.70). Catalysed by glutamyl-tRNA reductase: FE634_03580.
2) (S)-4-Amino-5-oxopentanoate => 5-Aminolevulinate. 5-Aminolevulinate <=> (S)-4-Amino-5-oxopentanoate (R02272, EC 5.4.3.8). Catalysed by glutamate-1-semialdehyde 2,1-aminomutase: hemL (FE634_03605).
3) 5-Aminolevulinate => Porphobilinogen. 2 5-Aminolevulinate <=> Porphobilinogen + 2 H2O (R00036, EC 4.2.1.24). Catalysed by porphobilinogen synthase: hemB (FE634_03595).
4) Porphobilinogen => Hydroxymethylbilane. 4 Porphobilinogen + H2O <=> Hydroxymethylbilane + 4 Ammonia (R00084, EC 2.5.1.61). Catalysed by hydroxymethylbilane synthase: hemC (FE634_03585).
5) Hydroxymethylbilane => Uroporphyrinogen III. Hydroxymethylbilane <=> Uroporphyrinogen III + H2O (R03165, EC 4.2.1.75). Catalysed by uroporphyrinogen-III synthase: FE634_01985; uroporphyrinogen III methyltransferase / synthase: FE634_03590.
6) Uroporphyrinogen III => Coproporphyrinogen III. Uroporphyrinogen III <=> Coproporphyrinogen III + 4 CO2 (R03197, EC 4.1.1.37). Catalysed by uroporphyrinogen decarboxylase: hemE (FE634_15615).
7) Coproporphyrinogen III => Coproporphyrin III. Coproporphyrinogen III + 3 Oxygen <=> Coproporphyrin III + 3 Hydrogen peroxide (R04178, EC 1.3.3.15). Catalysed by protoporphyrinogen/coproporphyrinogen III oxidase: hemG (FE634_15570).
8) Coproporphyrin III => Fe-coproporphyrin III. Fe-coproporphyrin III + 2 H+ <=> Coproporphyrin III + Fe2+ (R11329, EC 4.99.1.9). Catalysed by protoporphyrin/coproporphyrin ferrochelatase: FE634_11330.
9) Fe-coproporphyrin III => Heme. Fe-coproporphyrin III + 2 Hydrogen peroxide <=> Heme + 2 CO2 + 4 H2O (R11522, EC 1.3.98.5). Catalysed by hydrogen peroxide-dependent heme synthase: FE634_15565.

Reaction sequence 2:
1) L-Glutamyl-tRNA(Glu) => (S)-4-Amino-5-oxopentanoate. Reaction R04109 (FE634_03580), as in step 1 of reaction sequence 1.
2) (S)-4-Amino-5-oxopentanoate => 5-Aminolevulinate. Reaction R02272 (hemL), as in step 2 of reaction sequence 1.
3) 5-Aminolevulinate => Porphobilinogen. Reaction R00036 (hemB), as in step 3 of reaction sequence 1.
4) Porphobilinogen => Hydroxymethylbilane. Reaction R00084 (hemC), as in step 4 of reaction sequence 1.
5) Hydroxymethylbilane => Uroporphyrinogen III. Reaction R03165 (FE634_01985, FE634_03590), as in step 5 of reaction sequence 1.
6) Uroporphyrinogen III => Precorrin 2. 2 S-Adenosyl-L-methionine + Uroporphyrinogen III <=> 2 S-Adenosyl-L-homocysteine + Precorrin 2 (R03194, EC 2.1.1.107). Catalysed by uroporphyrin-III C-methyltransferase / precorrin-2 dehydrogenase / sirohydrochlorin ferrochelatase: cobA (FE634_10190); uroporphyrinogen III methyltransferase / synthase: FE634_03590.
7) Precorrin 2 => Sirohydrochlorin. Precorrin 2 + NAD+ <=> Sirohydrochlorin + NADH + H+ (R03947, EC 1.3.1.76). Catalysed by uroporphyrin-III C-methyltransferase / precorrin-2 dehydrogenase / sirohydrochlorin ferrochelatase: cobA.
8) Sirohydrochlorin => Siroheme. Siroheme + 2 H+ <=> Fe2+ + Sirohydrochlorin (R02864, EC 4.99.1.4). Catalysed by uroporphyrin-III C-methyltransferase / precorrin-2 dehydrogenase / sirohydrochlorin ferrochelatase: cobA.

Reaction sequence 3 (genes listed for only part of it):
1) L-Glutamate => L-Glutamyl-tRNA(Glu). tRNA(Glu) + L-Glutamate + ATP <=> L-Glutamyl-tRNA(Glu) + Diphosphate + AMP (R05578, EC 6.1.1.17). Catalysed by glutamyl-tRNA synthetase: FE634_14985.
2) L-Glutamyl-tRNA(Glu) => (S)-4-Amino-5-oxopentanoate. Reaction R04109 (FE634_03580), as in step 1 of reaction sequence 1.
3) (S)-4-Amino-5-oxopentanoate => 5-Aminolevulinate. Reaction R02272 (hemL), as in step 2 of reaction sequence 1.
4) 5-Aminolevulinate => Porphobilinogen. Reaction R00036 (hemB), as in step 3 of reaction sequence 1.
5) Porphobilinogen => Hydroxymethylbilane. Reaction R00084 (hemC), as in step 4 of reaction sequence 1.
6) Hydroxymethylbilane => Uroporphyrinogen III. Reaction R03165 (FE634_01985, FE634_03590), as in step 5 of reaction sequence 1.
7) Uroporphyrinogen III => Coproporphyrinogen III. Reaction R03197 (hemE), as in step 6 of reaction sequence 1.
8) Coproporphyrinogen III => Protoporphyrinogen IX. Reaction R03220 or R06895. No gene is listed for this step.
9) Protoporphyrinogen IX => Protoporphyrin. Protoporphyrinogen IX + 3 Oxygen <=> Protoporphyrin + 3 Hydrogen peroxide (R03222, EC 1.3.3.4). Catalysed by protoporphyrinogen/coproporphyrinogen III oxidase: hemG.
10) Protoporphyrin => Heme. Protoporphyrin + Fe2+ <=> Heme + 2 H+ (R00310, EC 4.98.1.1). Catalysed by protoporphyrin/coproporphyrin ferrochelatase: FE634_11330.

Further reactions:
- Cob(II)yrinate a,c diamide => Adenosyl cobyrinate a,c diamide. 2 ATP + 2 Cob(II)yrinate a,c diamide + [Reduced NADPH---hemoprotein reductase] <=> 2 Triphosphate + 2 Adenosyl cobyrinate a,c diamide + [Oxidized NADPH---hemoprotein reductase] (R12184, EC 2.5.1.17). Catalysed by cob(I)alamin adenosyltransferase: FE634_09185.
- N1-(5-Phospho-alpha-D-ribosyl)-5,6-dimethylbenzimidazole => alpha-Ribazole. N1-(5-Phospho-alpha-D-ribosyl)-5,6-dimethylbenzimidazole + H2O <=> alpha-Ribazole + Orthophosphate (R04594, EC 3.1.3.73). Catalysed by ribonuclease H / adenosylcobalamin/alpha-ribazole phosphatase: FE634_08490.
- Cob(I)yrinate a,c diamide => Adenosyl cobyrinate a,c diamide. Cob(I)yrinate a,c diamide + ATP <=> Adenosyl cobyrinate a,c diamide + Triphosphate (R05220, EC 2.5.1.17). Catalysed by cob(I)alamin adenosyltransferase: FE634_09185.
- Uroporphyrinogen I => Coproporphyrinogen I. Uroporphyrinogen I <=> Coproporphyrinogen I + 4 CO2 (R04972, EC 4.1.1.37). Catalysed by uroporphyrinogen decarboxylase: hemE.
- Protoporphyrin => Magnesium protoporphyrin. ATP + Protoporphyrin + Magnesium cation + H2O <=> ADP + Orthophosphate + Magnesium protoporphyrin + 2 H+ (R03877, EC 6.6.1.1). Catalysed by magnesium chelatase subunit I: FE634_05810.
- Fe2+ => Fe3+. Oxygen + 4 Fe2+ + 4 H+ <=> 4 Fe3+ + 2 H2O (R00078, EC 1.16.3.1). Catalysed by bacterioferritin B: FE634_09205.
- Biliverdin => Bilirubin. Bilirubin + Oxidised coenzyme F420-(gamma-Glu)n <=> Biliverdin + Reduced coenzyme F420-(gamma-Glu)n (R12481, EC 1.3.98.-). Catalysed by F420H(2)-dependent biliverdin reductase: FE634_21965.
- Heme => Heme O. Heme + H2O + trans,trans-Farnesyl diphosphate <=> Heme O + Diphosphate (R07411, EC 2.5.1.141). Catalysed by heme o synthase: FE634_09845.
- Heme => Biliverdin + Fe2+. Heme + 6 Reduced ferredoxin + 3 Oxygen + 6 H+ <=> Biliverdin + Fe2+ + CO + 6 Oxidized ferredoxin + 3 H2O (R11579, EC 1.14.15.20). Catalysed by heme oxygenase (biliverdin-producing, ferredoxin): FE634_06880.
- Cob(I)alamin => Cobamide coenzyme. ATP + Cob(I)alamin <=> Triphosphate + Cobamide coenzyme (R01492, EC 2.5.1.17). Catalysed by cob(I)alamin adenosyltransferase: FE634_09185.
- Cobinamide => Adenosyl cobinamide. ATP + Cobinamide <=> Triphosphate + Adenosyl cobinamide (R07268, EC 2.5.1.17). Catalysed by cob(I)alamin adenosyltransferase: FE634_09185.

Other genes on the map:
- FE634_09850: heme

Name of this pathway: Porphyrin metabolism - Nocardioides dongxiaopingii
KEGG pathway noo00860
Class: Metabolism > Metabolism of cofactors and vitamins

Porphyrins are a group of chemical compounds with the backbone ring structure consisting of four linked pyrrole units. Metal complexes of porphyrins, as well as those of corrinoids with the one-carbon shorter ring structure, play important biological roles. They include iron-containing heme, magnesium-containing chlorophyll, nickel-containing coenzyme F430 and cobalt-containing cobamide (such as vitamin B12 coenzyme) as shown in this map.

Modules complete in this genome:
- Siroheme biosynthesis, glutamyl-tRNA => siroheme (M00846)
- Heme biosynthesis, bacteria, glutamyl-tRNA => coproporphyrin III => heme (M00926)
